Pathway: Carbapenem biosynthesis - Chloracidobacterium sp. MS 40/45
KEGG pathway chlo00332
Organism: Chloracidobacterium sp. MS 40/45 (Prokaryotes > Bacteria > Acidobacteriota > Chloracidobacterium)
Genes are placed on KEGG's reference pathway by orthology. The organism may not use every step.
Class: Metabolism > Biosynthesis of other secondary metabolites

Reactions:
- L-Glutamate => L-Glutamyl 5-phosphate. ATP + L-Glutamate <=> ADP + L-Glutamyl 5-phosphate (R00239, EC 2.7.2.11). Catalysed by glutamate 5-kinase: proB (J8C02_13210).
- L-Glutamyl 5-phosphate => L-Glutamate 5-semialdehyde. L-Glutamate 5-semialdehyde + Orthophosphate + NADP+ <=> L-Glutamyl 5-phosphate + NADPH + H+ (R03313, EC 1.2.1.41). Catalysed by glutamate-5-semialdehyde dehydrogenase: J8C02_11405.
